One subsystem of AGORA2 Bacteroides plebeius M12 DSM 17135, a genome-scale metabolic model of Bacteroides plebeius M12 DSM 17135, version 2.01: 17 reactions and 18 genes.

1. aconitase (half-reaction A, Citrate hydro-lyase), EC 4.2.1.3
   Citrate <-> cis-Aconitate + H2O  (cytosol)
   Genes: 484018.6.peg.1787
   MetaNetX MNXR443

2. aconitase (half-reaction B, Isocitrate hydro-lyase), EC 4.2.1.3
   cis-Aconitate + H2O <-> Isocitrate  (cytosol)
   Genes: 484018.6.peg.1787
   MetaNetX MNXR30609

3. Isocitrate Dehydrogenase (NADP), EC 1.1.1.42
   Isocitrate + NADP+ -> 2-Oxoglutarate + CO2 + NADPH  (cytosol)
   Genes: 484018.6.1788_7.peg

4. 2-oxoglutarate synthase (rev), EC 1.2.7.3
   CO2 + Reduced ferredoxin + Succinyl-CoA <-> 2-Oxoglutarate + CoA + Oxidized ferredoxin + H+  (cytosol)
   Genes: 484018.6.1511_15.peg or 484018.6.1512_14.peg or 484018.6.2110_17.peg or 484018.6.2111_15.peg or 484018.6.2113_14.peg or 484018.6.2114_16.peg
   MetaNetX MNXR84838

5. Oxaloacetate synthase, reversible, EC 2.3.3.1, 2.3.3.3, 4.1.3.7
   Citrate + CoA + H+ <-> Acetyl-CoA + H2O + Oxaloacetate  (cytosol)
   Genes: 484018.6.1789.peg
   MetaNetX MNXR1298

6. Malate Dehydrogenase, EC 1.1.1.299, 1.1.1.37
   L-malate + NAD+ <-> H+ + NADH + Oxaloacetate  (cytosol)
   Genes: 484018.6.2229_38.peg
   Rhea 21435; KEGG R00342; MetaNetX MNXR101439

7. phosphoenolpyruvate carboxykinase, EC 4.1.1.49
   ATP + Oxaloacetate <-> ADP + CO2 + Phosphoenolpyruvate  (cytosol)
   Genes: 484018.6.peg.1509
   MetaNetX MNXR4383

8. pyruvate carboxylase, EC 6.4.1.1
   ATP + Bicarbonate + Pyruvate -> ADP + H+ + Oxaloacetate + phosphate  (cytosol)
   Genes: 484018.6.peg.2167
   MetaNetX MNXR4112

9. succinate dehyrdogenase, EC 1.3.99.1
   FADH2 + Ubiquinone-8 <-> FAD + Ubiquinol-8  (cytosol)
   Genes: 484018.6.peg.949 and 484018.6.peg.950
   MetaNetX MNXR84240

10. fumarate reductase, EC 1.3.99.1
   Fumarate + Menaquinol 8 -> Menaquinone 8 + Succinate  (cytosol)
   Genes: 484018.6.949_23.peg or 484018.6.950_22.peg or 484018.6.951_25_32.peg
   MetaNetX MNXR26704

11. succinate dehydrogenase (irreversible) (menaquinone8)
   Menaquinone 8 + Succinate -> Fumarate + Menaquinol 8  (cytosol)
   Genes: 484018.6.951_25_32.peg

12. fumarate reductase, EC 1.3.99.1
   2-Demethylmenaquinol 8 + Fumarate -> 2-Demethylmenaquinone 8 + Succinate  (cytosol)
   Genes: 484018.6.949_23.peg or 484018.6.950_22.peg or 484018.6.951_25_32.peg
   MetaNetX MNXR69006

13. succinate dehydrogenase, EC 1.3.5.2
   FAD + Succinate <-> FADH2 + Fumarate  (cytosol)
   MetaNetX MNXR82874

14. fumarate reductase, EC 1.3.99.1
   Fumarate + Ubiquinol-8 -> Ubiquinone-8 + Succinate  (cytosol)

15. succinate dehydrogenase (irreversible), EC 1.3.5.2
   Ubiquinone-8 + Succinate -> Fumarate + Ubiquinol-8  (cytosol)
   Genes: 484018.6.951_25_32.peg
   MetaNetX MNXR69008

16. Fumarase, EC 4.2.1.2
   Fumarate + H2O <-> L-malate  (cytosol)
   Genes: 484018.6.77_35.peg
   Rhea 12463; KEGG R01082; MetaNetX MNXR99705

17. succinyl-CoA synthetase (ADP-forming), EC 6.2.1.5
   ATP + CoA + Succinate <-> ADP + phosphate + Succinyl-CoA  (cytosol)
   MetaNetX MNXR4958

Genes: 484018.6.peg.1787, 484018.6.949_23.peg, 484018.6.950_22.peg, 484018.6.951_25_32.peg, 484018.6.77_35.peg, 484018.6.1788_7.peg, 484018.6.2229_38.peg, 484018.6.1789.peg, 484018.6.1511_15.peg, 484018.6.1512_14.peg, 484018.6.2110_17.peg, 484018.6.2111_15.peg, 484018.6.2113_14.peg, 484018.6.2114_16.peg, 484018.6.peg.2167, 484018.6.peg.1509, 484018.6.peg.949, 484018.6.peg.950

Subsystem: Citric acid cycle